EMBL GEMs Lysobacter enzymogenes C3: Tyrosine, Tryptophan, and Phenylalanine Metabolism
Organism: Lysobacter enzymogenes C3
19 reactions and 23 genes.
The model file names no subsystems; reactions are grouped by the subsystem or pathway that their identifiers have in BiGG, VMH, KEGG or MetaCyc, so a group may be only a fragment of its pathway.

- D-Erythrose 4-phosphate + H2O + Phosphoenolpyruvate => 2-Dehydro-3-deoxy-D-arabino-heptonate 7-phosphate + Phosphate in the cytosol. 3-deoxy-D-arabino-heptulosonate 7-phosphate synthetase (EC 2.5.1.54), encoded by WP_057948530.1.
- 2-Dehydro-3-deoxy-D-arabino-heptonate 7-phosphate => 3-Dehydroquinate + Phosphate in the cytosol. 3-dehydroquinate synthase (EC 4.2.3.4), encoded by WP_057946555.1.
- 3-Dehydroquinate => 3-Dehydroshikimate + H2O in the cytosol. 3-dehydroquinate dehydratase, irreversible (EC 4.2.1.10), encoded by WP_057946286.1.
- 3-Dehydroshikimate + H+ + NADPH <=> NADP+ + Shikimate in the cytosol. Shikimate dehydrogenase (EC 1.1.1.282), encoded by WP_057949471.1.
- ATP + Shikimate => ADP + H+ + Shikimate 5-phosphate in the cytosol. Shikimate kinase (EC 2.7.1.71), encoded by WP_057946556.1.
- Phosphoenolpyruvate + Shikimate 5-phosphate <=> 5-O-(1-Carboxyvinyl)-3-phosphoshikimate + Phosphate in the cytosol. 3-phosphoshikimate 1-carboxyvinyltransferase (EC 2.5.1.19), encoded by WP_057947956.1.
- 5-O-(1-Carboxyvinyl)-3-phosphoshikimate => Chorismate + Phosphate in the cytosol. Chorismate synthase (EC 4.2.3.5), encoded by WP_057947310.1.
- Chorismate + L-Glutamine => Anthranilate + L-Glutamate + H+ + Pyruvate in the cytosol. Anthranilate synthase (EC 4.1.3.27), encoded by WP_057947252.1 or (WP_057948921.1 and WP_057948933.1).
- Anthranilate + 5-Phospho-alpha-D-ribose 1-diphosphate => Diphosphate + N-(5-Phospho-D-ribosyl)anthranilate in the cytosol. Anthranilate phosphoribosyltransferase (EC 2.4.2.18), encoded by WP_057948920.1.
- N-(5-Phospho-D-ribosyl)anthranilate => 1-(2-Carboxyphenylamino)-1-deoxy-D-ribulose 5-phosphate in the cytosol. Phosphoribosylanthranilate isomerase (irreversible) (EC 5.3.1.24), encoded by WP_057947315.1.
- 1-(2-Carboxyphenylamino)-1-deoxy-D-ribulose 5-phosphate + H+ => C'-(3-Indolyl)-glycerol 3-phosphate + CO2 + H2O in the cytosol. Indole-3-glycerol-phosphate synthase (EC 4.1.1.48), encoded by WP_057948918.1.
- C'-(3-Indolyl)-glycerol 3-phosphate + L-Serine => Glyceraldehyde 3-phosphate + H2O + L-Tryptophan in the cytosol. Tryptophan synthase (indoleglycerol phosphate) (EC 4.2.1.20), encoded by WP_057947316.1 and WP_057947317.1.
- C'-(3-Indolyl)-glycerol 3-phosphate => Glyceraldehyde 3-phosphate + Indole in the cytosol. Tryptophan synthase (indoleglycerol phosphate) (EC 4.2.1.20), encoded by WP_057947317.1.
- Indole + L-Serine => H2O + L-Tryptophan in the cytosol. Tryptophan synthase (indole) (EC 4.2.1.20), encoded by WP_057947316.1.
- 2-Oxoglutarate + L-Phenylalanine <=> L-Glutamate + Phenylpyruvate in the cytosol. Phenylalanine transaminase (EC 2.6.1.9), encoded by WP_057946470.1 or WP_057947841.1 or WP_057947957.1 or WP_057948519.1 or WP_057949236.1 or WP_057949333.1.
- 2-Oxoglutarate + L-Tyrosine <=> 3-(4-Hydroxyphenyl)pyruvate + L-Glutamate in the cytosol. Tyrosine transaminase (EC 2.6.1.1, 2.6.1.5, 2.6.1.57), encoded by WP_057947841.1 or WP_057947957.1 or WP_057948519.1 or WP_057949236.1 or WP_057949333.1.
- Chorismate => Prephenate in the cytosol. Chorismate mutase (EC 5.4.99.5), encoded by WP_057947958.1 or WP_082644511.1.
- NAD+ + Prephenate => 3-(4-Hydroxyphenyl)pyruvate + CO2 + NADH in the cytosol. Prephenate dehydrogenase (EC 1.3.1.12), encoded by WP_057947956.1.
- H+ + Prephenate => CO2 + H2O + Phenylpyruvate in the cytosol. Prephenate dehydratase (EC 4.2.1.91), encoded by WP_057947958.1.

Genes: WP_057948920.1, WP_057947252.1, WP_057948921.1, WP_057948933.1, WP_057947958.1, WP_082644511.1, WP_057947310.1, WP_057948530.1, WP_057946555.1, WP_057946286.1, WP_057948918.1, WP_057946470.1, WP_057947841.1, WP_057947957.1, WP_057948519.1, WP_057949236.1, WP_057949333.1, WP_057947956.1, WP_057947315.1, WP_057949471.1, WP_057946556.1, WP_057947316.1, WP_057947317.1